Urea cycle in Aspergillus fumigatus A1163

Class: Nitrogen metabolism. Proteins placed by automatic annotation (unreviewed entries).

Sub-pathway: L-ornithine and urea from L-arginine
Step 1 of 1: arginase (EC 3.5.3.1). Genes: AFUB_037740 (B0XXK6)
  L-arginine + H2O = urea + L-ornithine [RHEA:20569]
